Nicotinate and nicotinamide metabolism in Schaalia meyeri
Subsystem of 52773.3 (emmamglass/Bacterial_Pathogens_GENRE_Database), a genome-scale metabolic model of Schaalia meyeri. It holds 14 reactions and 19 genes.
The model file names no subsystems; reactions are grouped by the subsystem or pathway that their identifiers have in BiGG, VMH, KEGG or MetaCyc, so a group may be only a fragment of its pathway.
Identifiers like amy:ADJ76_01605 are KEGG genes, often of other species, which seem to stand in for this genome's matching genes.

1. NAD diphosphatase, EC 3.6.1.22, 3.6.1.9
   H2O + NAD → Nicotinamide ribonucleotide + AMP + 2 H+  (cytosol)
   Genes: amy:ADJ76_01605 or rhm:B5V46_02620

2. Nicotinamide ribonucleotide phosphohydrolase, EC 3.1.3.5
   H2O + Nicotinamide ribonucleotide ⇌ N-Ribosylnicotinamide + Phosphate  (cytosol)
   Genes: lxl:KDY119_03141 or amy:ADJ76_07465 or amy:ADJ76_00680 or bih:BIP78_1623

3. N-Ribosylnicotinamide:orthophosphate ribosyltransferase, EC 2.4.2.1
   Phosphate + N-Ribosylnicotinamide ⇌ Nicotinamide + H+ + Ribose 1-phosphate  (cytosol)
   Genes: amy:ADJ76_00720 or amy:ADJ76_04585

4. Nicotinamidase, EC 3.5.1.19, 3.5.1.4
   H2O + Nicotinamide ⇌ NH3 + Niacin  (cytosol)
   Genes: amy:ADJ76_05830

5. Nicotinate D-ribonucleoside:orthophosphate ribosyltransferase, EC 2.4.2.1
   Nicotinate D-ribonucleoside + Phosphate ⇌ Niacin + H+ + Ribose 1-phosphate  (cytosol)
   Genes: amy:ADJ76_00720 or amy:ADJ76_04585

6. Nicotinate Phosphoribosyltransferase, EC 2.4.2.11
   PPi + Nicotinate ribonucleotide ⇌ PRPP + Niacin  (cytosol)
   Genes: aaxa:NCTC10138_01451 or amy:ADJ76_01560

7. Atp:Nicotinamide-Nucleotide Adenylyltransferase, Nucleus, EC 2.7.7.1, 2.7.7.18
   ATP + Nicotinamide ribonucleotide ⇌ NAD + PPi  (cytosol)
   Genes: mul:MUL_3692 or rme:Rmet_5104 or amy:ADJ76_02315

8. Nicotinamide-D-ribonucleotide amidohydrolase, EC 3.5.1.42
   H2O + Nicotinamide ribonucleotide ⇌ NH3 + Nicotinate ribonucleotide  (cytosol)
   Genes: amy:ADJ76_01960

9. Deamino-NAD+ nucleotidohydrolase, EC 3.6.1.22, 3.6.1.9
   Deamido-NAD + H2O ⇌ Nicotinate ribonucleotide + AMP + 2 H+  (cytosol)
   Genes: amy:ADJ76_01605 or rhm:B5V46_02620

10. Nicotinate D-ribonucleotide phosphohydrolase, EC 3.1.3.5
   H2O + Nicotinate ribonucleotide → Nicotinate D-ribonucleoside + Phosphate  (cytosol)
   Genes: lxl:KDY119_03141 or amy:ADJ76_07465 or amy:ADJ76_00680 or bih:BIP78_1623

11. Atp:Nicotinamide-Nucleotide Adenylyltransferase, Nucleus, EC 2.7.7.1, 2.7.7.18
   ATP + Nicotinate ribonucleotide → PPi + Deamido-NAD  (cytosol)
   Genes: mul:MUL_3692 or rme:Rmet_5104 or amy:ADJ76_02315

12. Nad(+) Synthase (Glutamine-Hydrolysing), EC 6.3.5.1
   H2O + ATP + L-Glutamine + Deamido-NAD → NAD + PPi + AMP + L-Glutamate + 2 H+  (cytosol)
   Genes: amy:ADJ76_00770

13. Rxnbwi-19.X, EC 2.7.1.23
   ATP + NAD ⇌ NADP + ADP + H+  (cytosol)
   Genes: amy:ADJ76_03500 or pcay:FRD00_27810

14. Quinolinate Synthase, EC 2.5.1.72
   Iminoaspartate + Glycerone-phosphate → Quinolinate + 2 H2O + Phosphate + H+  (cytosol)
   Genes: saga:M5M_19155

Genes: amy:ADJ76_01605, rhm:B5V46_02620, lxl:KDY119_03141, amy:ADJ76_07465, amy:ADJ76_00680, bih:BIP78_1623, amy:ADJ76_00770, amy:ADJ76_00720, amy:ADJ76_04585, amy:ADJ76_03500, pcay:FRD00_27810, mul:MUL_3692, rme:Rmet_5104, amy:ADJ76_02315, saga:M5M_19155, aaxa:NCTC10138_01451, amy:ADJ76_01560, amy:ADJ76_01960, amy:ADJ76_05830